Organism: Arabidopsis thaliana

Ligands in cell-cell communication lists:
PSK3 (Putative phytosulfokines 6): listed by PlantPhoneDB; from STRING
PSK4 (Phytosulfokines 3): listed by PlantPhoneDB; from STRING
PSK5 (Phytosulfokines 5): listed by PlantPhoneDB; from STRING
RALFL24 (Protein RALF-like 24): listed by PlantPhoneDB; from STRING
RALFL32 (Protein RALF-like 32): listed by PlantPhoneDB; from STRING
RALFL33 (Protein RALF-like 33): listed by PlantPhoneDB; from STRING

Receptor: RTFL16